EMBL GEMs Paenibacillus algorifonticola XJ259: Fatty acid synthesis
Organism: Paenibacillus algorifonticola XJ259
4 reactions and 2 genes.
The model file names no subsystems; reactions are grouped by the subsystem or pathway that their identifiers have in BiGG, VMH, KEGG or MetaCyc, so a group may be only a fragment of its pathway.

reaction | equation | compartment | EC | gene rule | PMID
C100SN: Fatty acid biosynthesis (n-C10:0) | Acetoacetyl-ACP + 11 H+ + 3 Malonyl-[acyl-carrier protein] + 8 NADPH → 3 Acyl carrier protein + 3 CO2 + Decanoyl-ACP (n-C10:0ACP) + 4 H2O + 8 NADP+ | cytosol | - | - | -
KAS13: B-ketoacyl synthetase (octadecanoate) | Acetyl-CoA + 23 H+ + 8 Malonyl-CoA + 16 NADPH → 8 CO2 + 9 CoA + 7 H2O + 16 NADP+ + Octadecanoate (n-C18:0) | cytosol | 2.3.1.41 | WP_046230682.1 and WP_046230841.1 | -
KAS17: B-ketoacyl synthetase (n-C18:1) | Acetyl-CoA + 22 H+ + 8 Malonyl-CoA + 15 NADPH → 8 CO2 + 9 CoA + 7 H2O + 15 NADP+ + Octadecenoate (n-C18:1) | cytosol | - | WP_046230682.1 and WP_046230841.1 | -
KAS7: B-ketoacyl synthetase (n-C16:1) | Acetyl-CoA + 19 H+ + 7 Malonyl-CoA + 13 NADPH → 7 CO2 + 8 CoA + 6 H2O + Hexadecenoate (n-C16:1) + 13 NADP+ | cytosol | - | WP_046230682.1 and WP_046230841.1 | -

Genes: WP_046230682.1, WP_046230841.1